Glycerolipid metabolism in Hippolais icterina

Class: Lipid metabolism. Proteins placed by automatic annotation (unreviewed entries).

Member: diacylglycerol kinase (ATP) (EC 2.7.1.107); alkylglycerol kinase (EC 2.7.1.93). Genes: Dgkz (HIPICT_R04819, A0A7L2LN24)
  a 1,2-diacyl-sn-glycerol + ATP = a 1,2-diacyl-sn-glycero-3-phosphate + ADP + H(+) [RHEA:10272]
  1,2-di-(9Z-octadecenoyl)-sn-glycerol + ATP = 1,2-di-(9Z-octadecenoyl)-sn-glycero-3-phosphate + ADP + H(+) [RHEA:40327]
  1-octadecanoyl-2-(5Z,8Z,11Z,14Z-eicosatetraenoyl)-sn-glycerol + ATP = 1-octadecanoyl-2-(5Z,8Z,11Z,14Z-eicosatetraenoyl)-sn-glycero-3-phosphate + ADP + H(+) [RHEA:40323]
  1,2-didecanoyl-sn-glycerol + ATP = 1,2-didecanoyl-sn-glycero-3-phosphate + ADP + H(+) [RHEA:43428]
  a 1-O-alkyl-sn-glycerol + ATP = a 1-O-alkyl-sn-glycero-3-phosphate + ADP + H(+) [RHEA:16937]
  1-O-alkyl-2-acyl-sn-glycerol + ATP = 1-O-alkyl-2-acyl-sn-glycero-3-phosphate + ADP + H(+) [RHEA:44072]
  1-O-hexadecyl-2-acetyl-sn-glycerol + ATP = 1-O-hexadecyl-2-acetyl-sn-glycero-3-phosphate + ADP + H(+) [RHEA:41676]
  1-O-hexadecyl-sn-glycerol + ATP = 1-O-hexadecyl-sn-glycero-3-phosphate + ADP + H(+) [RHEA:41672]
  1-O-hexadecyl-2-(5Z,8Z,11Z,14Z-eicosatetraenoyl)-sn-glycerol + ATP = 1-O-hexadecyl-2-(5Z,8Z,11Z,14Z-eicosatetraenoyl)-sn-glycero-3-phosphate + ADP + H(+) [RHEA:40403]
  1-hexadecanoyl-2-(9Z-octadecenoyl)-sn-glycerol + ATP = 1-hexadecanoyl-2-(9Z-octadecenoyl)-sn-glycero-3-phosphate + ADP + H(+) [RHEA:43416]
  1-O-hexadecyl-2-(9Z-octadecenoyl)-sn-glycerol + ATP = 1-O-hexadecyl-2-(9Z-octadecenoyl)-sn-glycero-3-phosphate + ADP + H(+) [RHEA:40407]
  1-eicosanoyl-2-(5Z,8Z,11Z,14Z)-eicosatetraenoyl-sn-glycerol + ATP = 1-eicosanoyl-2-(5Z,8Z,11Z,14Z)-eicosatetraenoyl-sn-glycero-3-phosphate + ADP + H(+) [RHEA:40331]
  1-hexadecanoyl-2-(5Z,8Z,11Z,14Z-eicosatetraenoyl)-sn-glycerol + ATP = 1-hexadecanoyl-2-(5Z,8Z,11Z,14Z-eicosatetraenoyl)-sn-glycero-3-phosphate + ADP + H(+) [RHEA:40335]
  1,2-di-(5Z,8Z,11Z,14Z)-eicosatetraenoyl-sn-glycerol + ATP = 1,2-di-(5Z,8Z,11Z,14Z)-eicosatetraenoyl-sn-glycero-3-phosphate + ADP + H(+) [RHEA:40351]
  1-octadecanoyl-2-(4Z,7Z,10Z,13Z,16Z,19Z-docosahexaenoyl)-sn-glycerol + ATP = 1-octadecanoyl-2-(4Z,7Z,10Z,13Z,16Z,19Z-docosahexaenoyl)-sn-glycero-3-phosphate + ADP + H(+) [RHEA:40359]
  1,2-ditetradecanoyl-sn-glycerol + ATP = 1,2-ditetradecanoyl-sn-glycero-3-phosphate + ADP + H(+) [RHEA:43444]
  1-(9Z-octadecenoyl)-2-hexadecanoyl-sn-glycerol + ATP = 1-(9Z)-octadecenoyl-2-hexadecanoyl-sn-glycero-3-phosphate + ADP + H(+) [RHEA:43420]
  1-octadecanoyl-2-(9Z-octadecenoyl)-sn-glycerol + ATP = 1-octadecanoyl-2-(9Z-octadecenoyl)-sn-glycero-3-phosphate + ADP + H(+) [RHEA:43424]
Member: diacylglycerol kinase (ATP) (EC 2.7.1.107); alkylglycerol kinase (EC 2.7.1.93). Genes: Dgkq (HIPICT_R14501, A0A7L2LVX9)
  a 1,2-diacyl-sn-glycerol + ATP = a 1,2-diacyl-sn-glycero-3-phosphate + ADP + H(+) [RHEA:10272]
  1,2-di-(9Z-octadecenoyl)-sn-glycerol + ATP = 1,2-di-(9Z-octadecenoyl)-sn-glycero-3-phosphate + ADP + H(+) [RHEA:40327]
  1-octadecanoyl-2-(5Z,8Z,11Z,14Z-eicosatetraenoyl)-sn-glycerol + ATP = 1-octadecanoyl-2-(5Z,8Z,11Z,14Z-eicosatetraenoyl)-sn-glycero-3-phosphate + ADP + H(+) [RHEA:40323]
  1-O-alkyl-2-acyl-sn-glycerol + ATP = 1-O-alkyl-2-acyl-sn-glycero-3-phosphate + ADP + H(+) [RHEA:44072]
  a 1-O-alkyl-sn-glycerol + ATP = a 1-O-alkyl-sn-glycero-3-phosphate + ADP + H(+) [RHEA:16937]
  1-O-hexadecyl-2-acetyl-sn-glycerol + ATP = 1-O-hexadecyl-2-acetyl-sn-glycero-3-phosphate + ADP + H(+) [RHEA:41676]
  1-O-hexadecyl-sn-glycerol + ATP = 1-O-hexadecyl-sn-glycero-3-phosphate + ADP + H(+) [RHEA:41672]
Member: diacylglycerol kinase (ATP) (EC 2.7.1.107). Genes: Dgkd (HIPICT_R10404, A0A7L2LAP7), Dgkh (HIPICT_R01808, A0A7L2M1V1)
  1,2-di-(9Z-octadecenoyl)-sn-glycerol + ATP = 1,2-di-(9Z-octadecenoyl)-sn-glycero-3-phosphate + ADP + H(+) [RHEA:40327]
  a 1,2-diacyl-sn-glycerol + ATP = a 1,2-diacyl-sn-glycero-3-phosphate + ADP + H(+) [RHEA:10272]
Member: diacylglycerol kinase (ATP) (EC 2.7.1.107); ceramide kinase (EC 2.7.1.138); acylglycerol kinase (EC 2.7.1.94). Genes: Agk (HIPICT_R11933, A0A7L2M665)
  1,2-di-(9Z-octadecenoyl)-sn-glycerol + ATP = 1,2-di-(9Z-octadecenoyl)-sn-glycero-3-phosphate + ADP + H(+) [RHEA:40327]
  a 1,2-diacyl-sn-glycerol + ATP = a 1,2-diacyl-sn-glycero-3-phosphate + ADP + H(+) [RHEA:10272]
  a 1-acyl-sn-glycerol + ATP = a 1-acyl-sn-glycero-3-phosphate + ADP + H(+) [RHEA:33747]
  1-(5Z,8Z,11Z,14Z-eicosatetraenoyl)-sn-glycerol + ATP = 1-(5Z,8Z,11Z,14Z-eicosatetraenoyl)-sn-glycero-3-phosphate + ADP + H(+) [RHEA:43328]
  1-(9Z-octadecenoyl)-sn-glycerol + ATP = 1-(9Z-octadecenoyl)-sn-glycero-3-phosphate + ADP + H(+) [RHEA:41079]
  an N-acylsphing-4-enine + ATP = an N-acylsphing-4-enine 1-phosphate + ADP + H(+) [RHEA:17929]
  a 2-acylglycerol + ATP = a 2-acyl-sn-glycerol 3-phosphate + ADP + H(+) [RHEA:39847]
  1-hexadecanoyl-sn-glycerol + ATP = 1-hexadecanoyl-sn-glycero-3-phosphate + ADP + H(+) [RHEA:43308]
  N-(hexanoyl)sphing-4-enine + ATP = N-hexanoylsphing-4-enine 1-phosphate + ADP + H(+) [RHEA:43312]
  2-(5Z,8Z,11Z,14Z-eicosatetraenoyl)-glycerol + ATP = 2-(5Z,8Z,11Z,14Z-eicosatetraenoyl)-sn-glycero-3-phosphate + ADP + H(+) [RHEA:43316]
  a monoacylglycerol + ATP = a monoacyl-sn-glycero-3-phosphate + ADP + H(+) [RHEA:19293]
Member: diacylglycerol kinase (ATP) (EC 2.7.1.107). Genes: Dgki (HIPICT_R12731, A0A7L2LUS0)
  1,2-di-(9Z-octadecenoyl)-sn-glycerol + ATP = 1,2-di-(9Z-octadecenoyl)-sn-glycero-3-phosphate + ADP + H(+) [RHEA:40327]
  a 1,2-diacyl-sn-glycerol + ATP = a 1,2-diacyl-sn-glycero-3-phosphate + ADP + H(+) [RHEA:10272]
  1-octadecanoyl-2-(5Z,8Z,11Z,14Z-eicosatetraenoyl)-sn-glycerol + ATP = 1-octadecanoyl-2-(5Z,8Z,11Z,14Z-eicosatetraenoyl)-sn-glycero-3-phosphate + ADP + H(+) [RHEA:40323]
Member: diacylglycerol kinase (ATP) (EC 2.7.1.107). Genes: Dgkb_1 (HIPICT_R06958, A0A7L2LY70)
  1,2-di-(9Z-octadecenoyl)-sn-glycerol + ATP = 1,2-di-(9Z-octadecenoyl)-sn-glycero-3-phosphate + ADP + H(+) [RHEA:40327]
  a 1,2-diacyl-sn-glycerol + ATP = a 1,2-diacyl-sn-glycero-3-phosphate + ADP + H(+) [RHEA:10272]
  1-octadecanoyl-2-(5Z,8Z,11Z,14Z-eicosatetraenoyl)-sn-glycerol + ATP = 1-octadecanoyl-2-(5Z,8Z,11Z,14Z-eicosatetraenoyl)-sn-glycero-3-phosphate + ADP + H(+) [RHEA:40323]
  1,2-didecanoyl-sn-glycerol + ATP = 1,2-didecanoyl-sn-glycero-3-phosphate + ADP + H(+) [RHEA:43428]
Member: diacylglycerol kinase (ATP) (EC 2.7.1.107). Genes: Dgke (HIPICT_R00484, A0A7L2LVG5)
  1,2-di-(9Z-octadecenoyl)-sn-glycerol + ATP = 1,2-di-(9Z-octadecenoyl)-sn-glycero-3-phosphate + ADP + H(+) [RHEA:40327]
  a 1,2-diacyl-sn-glycerol + ATP = a 1,2-diacyl-sn-glycero-3-phosphate + ADP + H(+) [RHEA:10272]
  1-octadecanoyl-2-(9Z,12Z)-octadecadienoyl-sn-glycerol + ATP = 1-octadecanoyl-2-(9Z,12Z-octadecadienoyl)-sn-glycero-3-phosphate + ADP + H(+) [RHEA:40339]
  1-hexadecanoyl-2-(5Z,8Z,11Z,14Z-eicosatetraenoyl)-sn-glycerol + ATP = 1-hexadecanoyl-2-(5Z,8Z,11Z,14Z-eicosatetraenoyl)-sn-glycero-3-phosphate + ADP + H(+) [RHEA:40335]
  1,2-di-(5Z,8Z,11Z,14Z)-eicosatetraenoyl-sn-glycerol + ATP = 1,2-di-(5Z,8Z,11Z,14Z)-eicosatetraenoyl-sn-glycero-3-phosphate + ADP + H(+) [RHEA:40351]
  1-eicosanoyl-2-(5Z,8Z,11Z,14Z)-eicosatetraenoyl-sn-glycerol + ATP = 1-eicosanoyl-2-(5Z,8Z,11Z,14Z)-eicosatetraenoyl-sn-glycero-3-phosphate + ADP + H(+) [RHEA:40331]
  1,2-di-(9Z,12Z-octadecadienoyl)-sn-glycerol + ATP = 1,2-di-(9Z,12Z-octadecadienoyl)-sn-glycero-3-phosphate + ADP + H(+) [RHEA:40355]
